# Cell cycle organisation > organelle division > plastid division > peptidoglycan system > peptidoglycan cross-linking > bifunctional transglycosylase and transpeptidase (PBP)

Organism: Carpinus fangiana
Source: MapMan bin assignment (PLAZA 5.0)

Genes assigned to this bin (1):
- Cfa015985

Identifier: 13.6.1.8.4.1
Parent bin: Cell cycle organisation > organelle division > plastid division > peptidoglycan system > peptidoglycan cross-linking
